A KEGG organism pathway
Organism: Herpailurus yagouaroundi (jaguarundi) (Eukaryotes > Animals > Mammals > Carnivora)
Genes are placed on KEGG's reference pathway by orthology. The organism may not use every step.

## Reaction sequence 1
Step 1: L-Tryptophan => L-Formylkynurenine. L-Tryptophan + Oxygen <=> L-Formylkynurenine (R00678, EC 1.13.11.11, 1.13.11.52). Catalysed by tryptophan 2,3-dioxygenase: TDO2 (121028131); indoleamine 2,3-dioxygenase: IDO1 (121015606), IDO2 (121039912).
Step 2: L-Formylkynurenine => L-Kynurenine. L-Formylkynurenine + H2O <=> Formate + L-Kynurenine (R01959, EC 3.5.1.9). Catalysed by arylformamidase: AFMID (121017983).
Step 3: L-Kynurenine => 3-Hydroxy-L-kynurenine. L-Kynurenine + Oxygen + NADPH + H+ <=> 3-Hydroxy-L-kynurenine + NADP+ + H2O (R01960, EC 1.14.13.9). Catalysed by kynurenine 3-monooxygenase: KMO (121015098).
Step 4: 3-Hydroxy-L-kynurenine => 3-Hydroxyanthranilate. 3-Hydroxy-L-kynurenine + H2O <=> 3-Hydroxyanthranilate + L-Alanine (R02668, EC 3.7.1.3). Catalysed by kynureninase: KYNU (121030511).
Step 5: 3-Hydroxyanthranilate => 2-Amino-3-carboxymuconate semialdehyde. 3-Hydroxyanthranilate + Oxygen <=> 2-Amino-3-carboxymuconate semialdehyde (R02665, EC 1.13.11.6). Catalysed by 3-hydroxyanthranilate 3,4-dioxygenase: HAAO (121016380).
Step 6: 2-Amino-3-carboxymuconate semialdehyde => 2-Aminomuconate semialdehyde. 2-Amino-3-carboxymuconate semialdehyde <=> 2-Aminomuconate semialdehyde + CO2 (R04323, EC 4.1.1.45). Catalysed by aminocarboxymuconate-semialdehyde decarboxylase: ACMSD (121030480).
Step 7: 2-Aminomuconate semialdehyde => 2-Aminomuconate. 2-Aminomuconate semialdehyde + NAD+ + H2O <=> 2-Aminomuconate + H+ + NADH (R03889, EC 1.2.1.32). Catalysed by aminomuconate-semialdehyde dehydrogenase: ALDH8A1 (121013427).

## Reaction sequence 2
Step 1: L-Tryptophan => 5-Hydroxy-L-tryptophan. Tetrahydrobiopterin + L-Tryptophan + Oxygen <=> 5-Hydroxy-L-tryptophan + Dihydrobiopterin + H2O (R01814, EC 1.14.16.4). Catalysed by tryptophan 5-monooxygenase: TPH2 (121040737), TPH1 (121043698).
Step 2: 5-Hydroxy-L-tryptophan => Serotonin. 5-Hydroxy-L-tryptophan <=> Serotonin + CO2 (R02701, EC 4.1.1.28). Catalysed by aromatic-L-amino-acid/L-tryptophan decarboxylase: DDC (121017001).
Step 3: Serotonin => N-Acetylserotonin. Acetyl-CoA + Serotonin <=> CoA + N-Acetylserotonin (R02911, EC 2.3.1.87). Catalysed by arylalkylamine N-acetyltransferase: AANAT (121017956).
Step 4: N-Acetylserotonin => Melatonin. S-Adenosyl-L-methionine + N-Acetylserotonin <=> S-Adenosyl-L-homocysteine + Melatonin (R03130, EC 2.1.1.4). Catalysed by acetylserotonin O-methyltransferase: ASMT (121020204), 121024201.

## Further reactions
* L-Tryptophan => Tryptamine. L-Tryptophan <=> Tryptamine + CO2 (R00685, EC 4.1.1.105, 4.1.1.28). Catalysed by aromatic-L-amino-acid/L-tryptophan decarboxylase: DDC.
* 3-Hydroxyanthranilate => Cinnavalininate. 2 3-Hydroxyanthranilate + 4 Oxygen <=> Cinnavalininate + 2 Superoxide + 2 Hydrogen peroxide + 2 H+ (R02670, EC 1.11.1.6). Catalysed by catalase: CAT (121043560).
* Indole-3-acetaldehyde => Indole-3-acetate. Indole-3-acetaldehyde + NAD+ + H2O <=> Indole-3-acetate + NADH + H+ (R02678, EC 1.2.1.3). Catalysed by aldehyde dehydrogenase (NAD+): ALDH2 (121010326), ALDH3A2 (121015834), ALDH16A1 (121018772), ALDH1B1 (121034697); aldehyde dehydrogenase family 9 member A1: ALDH9A1 (121020938); aldehyde dehydrogenase family 7 member A1: ALDH7A1 (121010631).
* L-Tryptophan => Indolepyruvate. L-Tryptophan + H2O + Oxygen <=> Indolepyruvate + Ammonia + Hydrogen peroxide (R00677, EC 1.4.3.2). Catalysed by L-amino-acid oxidase: 121017594, IL4I1 (121018799).
* L-Formylkynurenine => Formylanthranilate. L-Formylkynurenine + H2O <=> Formylanthranilate + L-Alanine (R03936, EC 3.7.1.3). Catalysed by kynureninase: KYNU.
* Formylanthranilate => Anthranilate. Formylanthranilate + H2O <=> Formate + Anthranilate (R00988, EC 3.5.1.9). Catalysed by arylformamidase: AFMID.
* L-Kynurenine => Anthranilate. L-Kynurenine + H2O <=> Anthranilate + L-Alanine (R00987, EC 3.7.1.3). Catalysed by kynureninase: KYNU.
* L-Kynurenine => 4-(2-Aminophenyl)-2,4-dioxobutanoate. L-Kynurenine + 2-Oxoglutarate <=> 4-(2-Aminophenyl)-2,4-dioxobutanoate + L-Glutamate (R01956, EC 2.6.1.7). Catalysed by kynurenine---oxoglutarate transaminase / cysteine-S-conjugate beta-lyase / glutamine---phenylpyruvate transaminase: KYAT3 (121027431), KYAT1 (121035077); kynurenine/2-aminoadipate aminotransferase: AADAT (121027289).
* 3-Hydroxy-L-kynurenine => 4-(2-Amino-3-hydroxyphenyl)-2,4-dioxobutanoate. 3-Hydroxy-L-kynurenine + 2-Oxoglutarate <=> 4-(2-Amino-3-hydroxyphenyl)-2,4-dioxobutanoate + L-Glutamate (R04171, EC 2.6.1.7). Catalysed by kynurenine---oxoglutarate transaminase / cysteine-S-conjugate beta-lyase / glutamine---phenylpyruvate transaminase: KYAT3, KYAT1; kynurenine/2-aminoadipate aminotransferase: AADAT.
* 3-Hydroxykynurenamine => 4,8-Dihydroxyquinoline. 3-Hydroxykynurenamine + Oxygen <=> 4,8-Dihydroxyquinoline + Ammonia + Hydrogen peroxide (R04907, EC 1.4.3.4). Catalysed by monoamine oxidase: MAOB (121026111), MAOA (121026118).
* 2-Oxoadipate => Glutaryl-CoA. 2-Oxoadipate + CoA + NAD+ <=> Glutaryl-CoA + CO2 + NADH + H+ (R01933, EC 1.2.1.-). Catalysed by dihydrolipoyl dehydrogenase: DLD (121028899); 2-oxoglutarate dehydrogenase E2 component (dihydrolipoamide succinyltransferase): DLST (121032053); 2-oxoadipate dehydrogenase E1 component: DHTKD1 (121014819).
* Glutaryl-CoA => Crotonoyl-CoA. Glutaryl-CoA + Electron-transferring flavoprotein <=> Crotonoyl-CoA + Reduced electron-transferring flavoprotein + CO2 (R02488, EC 1.3.8.6). Catalysed by glutaryl-CoA dehydrogenase: GCDH (121014044).
* Crotonoyl-CoA => (S)-3-Hydroxybutanoyl-CoA. (S)-3-Hydroxybutanoyl-CoA <=> Crotonoyl-CoA + H2O (R03026, EC 4.2.1.17). Catalysed by enoyl-CoA hydratase: ECHS1 (121037438); enoyl-CoA hydratase / 3-hydroxyacyl-CoA dehydrogenase / 3,2-trans-enoyl-CoA isomerase: EHHADH (121034100); enoyl-CoA hydratase / long-chain 3-hydroxyacyl-CoA dehydrogenase: HADHA (121044215).
* (S)-3-Hydroxybutanoyl-CoA => Acetoacetyl-CoA. (S)-3-Hydroxybutanoyl-CoA + NAD+ <=> Acetoacetyl-CoA + NADH + H+ (R01975, EC 1.1.1.35). Catalysed by 3-hydroxyacyl-CoA dehydrogenase: HADH (121031465); enoyl-CoA hydratase / 3-hydroxyacyl-CoA dehydrogenase / 3,2-trans-enoyl-CoA isomerase: EHHADH.
* Acetoacetyl-CoA => Acetyl-CoA. 2 Acetyl-CoA <=> CoA + Acetoacetyl-CoA (R00238, EC 2.3.1.9). Catalysed by acetyl-CoA C-acetyltransferase: ACAT2 (121013227), ACAT1 (121035347).
* 5-Hydroxy-L-tryptophan => 5-Hydroxy-N-formylkynurenine. 5-Hydroxy-L-tryptophan + Oxygen <=> 5-Hydroxy-N-formylkynurenine (R02702, EC 1.13.11.52). Catalysed by indoleamine 2,3-dioxygenase: IDO1, IDO2.
* 5-Hydroxy-N-formylkynurenine => 5-Hydroxykynurenine. 5-Hydroxy-N-formylkynurenine + H2O <=> 5-Hydroxykynurenine + Formate (R04911, EC 3.5.1.9). Catalysed by arylformamidase: AFMID.
* 5-Hydroxykynurenine => 5-Hydroxykynurenamine. 5-Hydroxykynurenamine + CO2 <=> 5-Hydroxykynurenine (R04909, EC 4.1.1.28). Catalysed by aromatic-L-amino-acid/L-tryptophan decarboxylase: DDC.
* 5-Hydroxykynurenamine => 4,6-Dihydroxyquinoline. 5-Hydroxykynurenamine + H2O + Oxygen <=> 4,6-Dihydroxyquinoline + Ammonia + Hydrogen peroxide + H2O (R04908, EC 1.4.3.4). Catalysed by monoamine oxidase: MAOB, MAOA.
* Serotonin => 5-Hydroxyindoleacetaldehyde. Serotonin + H2O + Oxygen <=> 5-Hydroxyindoleacetaldehyde + Ammonia + Hydrogen peroxide (R02908, EC 1.4.3.4). Catalysed by monoamine oxidase: MAOB, MAOA.
* 5-Hydroxyindoleacetaldehyde => 5-Hydroxyindoleacetate. 5-Hydroxyindoleacetaldehyde + NAD+ + H2O <=> 5-Hydroxyindoleacetate + H+ + NADH (R04903, EC 1.2.1.3). Catalysed by aldehyde dehydrogenase (NAD+): ALDH2, ALDH3A2, ALDH16A1, ALDH1B1; aldehyde dehydrogenase family 9 member A1: ALDH9A1; aldehyde dehydrogenase family 7 member A1: ALDH7A1.
* 5-Hydroxyindoleacetate => 5-Methoxyindoleacetate. S-Adenosyl-L-methionine + 5-Hydroxyindoleacetate <=> S-Adenosyl-L-homocysteine + 5-Methoxyindoleacetate (R04905, EC 2.1.1.4). Catalysed by acetylserotonin O-methyltransferase: ASMT, 121024201.
* 5-Hydroxyindoleacetaldehyde => 5-Hydroxyindoleacetate. 5-Hydroxyindoleacetaldehyde + Oxygen + H2O <=> 5-Hydroxyindoleacetate + Hydrogen peroxide (R04904, EC 1.2.3.1). Catalysed by aldehyde oxidase: 121030893.
* Serotonin => Formyl-5-hydroxykynurenamine. Serotonin + Oxygen <=> Formyl-5-hydroxykynurenamine (R02909, EC 1.13.11.52). Catalysed by indoleamine 2,3-dioxygenase: IDO1, IDO2.
* Melatonin => Formyl-N-acetyl-5-methoxykynurenamine. Melatonin + Oxygen <=> Formyl-N-acetyl-5-methoxykynurenamine (R03628, EC 1.13.11.52). Catalysed by indoleamine 2,3-dioxygenase: IDO1, IDO2.
* Melatonin => 6-Hydroxymelatonin. Melatonin + [Reduced NADPH---hemoprotein reductase] + Oxygen <=> 6-Hydroxymelatonin + [Oxidized NADPH---hemoprotein reductase] + H2O (R03629, EC 1.14.14.1). Catalysed by cytochrome P450 family 1 subfamily A1: 121041992; cytochrome P450 family 1 subfamily A2: 121041994; cytochrome P450 family 1 subfamily B1: CYP1B1 (121044356).
* Tryptamine => Indole-3-acetaldehyde. Tryptamine + H2O + Oxygen <=> Indole-3-acetaldehyde + Ammonia + Hydrogen peroxide (R02173, EC 1.4.3.22, 1.4.3.4). Catalysed by monoamine oxidase: MAOB, MAOA; diamine oxidase: AOC1 (121022919).

The pathway described above: Tryptophan metabolism - Herpailurus yagouaroundi (jaguarundi)
KEGG pathway pyu00380
Class: Metabolism > Amino acid metabolism

## Modules complete in this genome
* Melatonin biosynthesis, animals, tryptophan => serotonin => melatonin (M00037)
* Tryptophan metabolism, tryptophan => kynurenine => 2-aminomuconate (M00038)
* NAD biosynthesis, tryptophan => quinolinate => NAD (M00912)
